A KEGG organism pathway
Organism: Flavobacterium litorale (Prokaryotes > Bacteria > Bacteroidota > Flavobacterium)
Projected from a reference pathway through KEGG orthologs, so not all of it need apply to this organism.

Interactions and regulation (reference wiring, genes placed by orthology):
- Key: -> activation, -| inhibition, => induced expression, =| repressed expression, --- binding, -+- dissociation, ..> indirect effect, -/- lost interaction, ... state change.
- K1I41_00265 [MMAB] -> Cob(II)alamin (binding/association)
- Cobamide coenzyme -> scpA/K1I41_00615 [MUT]
- Cobamide coenzyme --- meaB
- meaB --- scpA/K1I41_00615 [MUT]

Genes:
- K1I41_00265: cob(I)yrinic acid a,c-diamide adenosyltransferase [K00798; EC 2.5.1.17]
- meaB (K1I41_00305): methylmalonyl Co-A mutase-associated GTPase MeaB [K07588; EC 3.6.5.-]
- K1I41_00615: methylmalonyl-CoA mutase subunit beta [K01847; EC 5.4.99.2]
- scpA (K1I41_00620): methylmalonyl-CoA mutase [K01847; EC 5.4.99.2]

The pathway described above: Cobalamin transport and metabolism - Flavobacterium litorale
KEGG pathway flo04980
Class: Organismal Systems > Digestive system
